# Protein biosynthesis > aminoacyl-tRNA synthetase activities > phenylalanine-tRNA ligase

Organism: Capsicum annuum
Source: MapMan bin assignment (PLAZA 5.0)

Genes assigned to this bin (1):
- CAN.G1921.3

Identifier: 17.2.15
Parent bin: Protein biosynthesis > aminoacyl-tRNA synthetase activities
